Starch and sucrose metabolism - Pseudobdellovibrio exovorus
KEGG pathway bex00500
Organism: Pseudobdellovibrio exovorus (Prokaryotes > Bacteria > Bdellovibrionota > Pseudobdellovibrio)
Genes are placed on KEGG's reference pathway by orthology. The organism may not use every step.
Only part of this genome's gene assignments is listed here.
Class: Metabolism > Carbohydrate metabolism

## Reactions
  D-Glucose 1-phosphate => UDP-glucose. UTP + D-Glucose 1-phosphate <=> Diphosphate + UDP-glucose (R00289, EC 2.7.7.9). Catalysed by UTP--glucose-1-phosphate uridylyltransferase: A11Q_1482.
  D-Glucose 1-phosphate <=> D-Glucose 6-phosphate (R08639, EC 5.4.2.2). Catalysed by phosphomannomutase / phosphoglucomutase: A11Q_11.
  D-Glucose => D-Glucose 6-phosphate. ATP + D-Glucose <=> ADP + D-Glucose 6-phosphate (R00299, EC 2.7.1.2). Catalysed by glucokinase: A11Q_286.
  D-Glucose 6-phosphate <=> D-Fructose 6-phosphate (R00771, EC 5.3.1.9). Catalysed by glucose-6-phosphate isomerase: A11Q_1773.
